# RNA biosynthesis > RNA polymerase II-dependent transcription > transcription initiation > TFIIe basal transcription factor heterodimer

Organism: Chenopodium quinoa
Source: MapMan bin assignment (MapMan store resource 546)

RNA biosynthesis > RNA polymerase II-dependent transcription > transcription initiation > TFIIe basal transcription factor heterodimer > subunit alpha (2):
- aur62023272-ra
- aur62009031-ra

RNA biosynthesis > RNA polymerase II-dependent transcription > transcription initiation > TFIIe basal transcription factor heterodimer > subunit beta (4):
aur62020113-ra, aur62001667-ra, aur62019502-ra, aur62029439-ra

Identifier: 15.3.3.3
Parent bin: RNA biosynthesis > RNA polymerase II-dependent transcription > transcription initiation
Child terms with annotated genes: RNA biosynthesis > RNA polymerase II-dependent transcription > transcription initiation > TFIIe basal transcription factor heterodimer > subunit alpha (2); RNA biosynthesis > RNA polymerase II-dependent transcription > transcription initiation > TFIIe basal transcription factor heterodimer > subunit beta (4)
